Lysosome - Enterobacter cancerogenus
KEGG pathway ecan04142
Organism: Enterobacter cancerogenus (Prokaryotes > Bacteria > Enterobacteria > Enterobacter)
Derived from the reference map by orthology, which does not show that the pathway is active here.
Class: Cellular Processes > Transport and catabolism

Lysosomes are membrane-delimited organelles in animal cells serving as the cell's main digestive compartment to which all sorts of macromolecules are delivered for degradation. They contain more than 40 hydrolases in an acidic environment (pH of about 5). After synthesis in the ER, lysosomal enzymes are decorated with mannose-6-phosphate residues, which are recognized by mannose-6-phosphate receptors in the trans-Golgi network. They are packaged into clathrin-coated vesicles and are transported to late endosomes. Substances for digestion are acquired by the lysosomes via a series of processes including endocytosis, phagocytosis, and autophagy.

## Genes
  CWI88_19685: beta-N-acetylhexosaminidase [K12373; EC 3.2.1.52]
  CWI88_06090: N(4)-(beta-N-acetylglucosaminyl)-L-asparaginase [K01444; EC 3.5.1.26]
